Teichoic acid biosynthesis - Kushneria konosiri
KEGG pathway kus00552
Organism: Kushneria konosiri (Prokaryotes > Bacteria > other Gammaproteobacteria > Kushneria)
Derived from the reference map by orthology, which does not show that the pathway is active here.
Class: Metabolism > Glycan biosynthesis and metabolism

## Reactions
* di-trans,poly-cis-Undecaprenyl diphosphate => di-trans,poly-cis-Undecaprenyl phosphate. di-trans,poly-cis-Undecaprenyl diphosphate + H2O <=> di-trans,poly-cis-Undecaprenyl phosphate + Orthophosphate (R05627, EC 3.6.1.27). Catalysed by undecaprenyl-diphosphatase: B9G99_11585, B9G99_15730; undecaprenyl-diphosphatase: B9G99_15010, B9G99_14885.
* UDP-D-glucose + 1,2-Diacyl-sn-glycerol => alpha-Glc-DAG. UDP-D-glucose + 1,2-Diacyl-sn-glycerol <=> UDP + alpha-Glc-DAG (R12902, EC 2.4.1.337). Catalysed by 1,2-diacylglycerol 3-alpha-glucosyltransferase: B9G99_10405.
